Organism: Arabidopsis thaliana
Source: MapMan bin assignment (MapMan store resource 532)

Genes assigned to this bin (1):
- DGS1 (dgd1 suppressor 1)

MapMan bin: Lipid metabolism > glycerolipid metabolism > phosphatidylethanolamine biosynthesis > mitochondrial phosphatidylserine decarboxylation pathway > membrane juxtaposition-dependent route > MICOS complex > component DGS1
Identifier: 5.2.4.3.2.1.3
Parent bin: Lipid metabolism > glycerolipid metabolism > phosphatidylethanolamine biosynthesis > mitochondrial phosphatidylserine decarboxylation pathway > membrane juxtaposition-dependent route > MICOS complex
